Organism: Nocardioides seonyuensis. Proteins placed by automatic annotation (unreviewed entries).

Sub-pathway: 1-deoxy-D-xylulose 5-phosphate from D-glyceraldehyde 3-phosphate and pyruvate
Step 1 of 1: 1-deoxy-D-xylulose-5-phosphate synthase (EC 2.2.1.7). Genes: dxs (EXE58_16865, A0A4P7IHW1)
  D-glyceraldehyde 3-phosphate + pyruvate + H(+) = 1-deoxy-D-xylulose 5-phosphate + CO2 [RHEA:12605]

Pathway: 1-deoxy-D-xylulose 5-phosphate biosynthesis (metabolic intermediate biosynthesis) in Nocardioides seonyuensis.
